Organism: Sorghum bicolor
Source: MapMan bin assignment (PLAZA 5.0)

Component (10):
LOC110435841, LOC8054183, LOC8060535, LOC8066917, LOC8070748, LOC8072276, LOC8074212, LOC8076036, LOC8081935, Sobic.004G269900

Cofactor component (3):
LOC8068289, LOC8059943, LOC8064085

MapMan bin: RNA biosynthesis > transcriptional regulation > GRF-GIF transcription factor complex
Identifier: 15.5.50
Parent bin: RNA biosynthesis > transcriptional regulation
Child terms with annotated genes: RNA biosynthesis > transcriptional regulation > GRF-GIF transcription factor complex > component GRF (10); RNA biosynthesis > transcriptional regulation > GRF-GIF transcription factor complex > cofactor component GIF (3)
